Pentose and glucuronate interconversions - Aristophania vespae
KEGG pathway bomb00040
Organism: Aristophania vespae (Prokaryotes > Bacteria > Alphaproteobacteria > Aristophania)
The steps and any description are KEGG's general ones. This genome's genes are matched to them by orthology.
Class: Metabolism > Carbohydrate metabolism

Reactions
  D-Xylulose <=> D-Xylulose 5-phosphate. ATP + D-Xylulose <=> ADP + D-Xylulose 5-phosphate (R01639, EC 2.7.1.17). Catalysed by xylulokinase: xylB (GT348_04070).
  D-Glucose 1-phosphate => UDP-glucose. UTP + D-Glucose 1-phosphate <=> Diphosphate + UDP-glucose (R00289, EC 2.7.7.9). Catalysed by UTP--glucose-1-phosphate uridylyltransferase: GT348_01875, GT348_04855.
  D-Xylonolactone <=> D-Xylonate. D-Xylonolactone + H2O <=> D-Xylonate (R02427, EC 3.1.1.110). Catalysed by xylono-1,5-lactonase: GT348_02685.
  D-Ribulose 5-phosphate <=> D-Xylulose 5-phosphate (R01529, EC 5.1.3.1). Catalysed by ribulose-phosphate 3-epimerase: rpe (GT348_00770).
